L-serine biosynthesis in Leptotrichia wadei

Class: Amino-acid biosynthesis. Proteins placed by automatic annotation (unreviewed entries).

Sub-pathway: L-serine from 3-phospho-D-glycerate
Step 1 of 3: phosphoglycerate dehydrogenase (EC 1.1.1.95); 2-oxoglutarate reductase (EC 1.1.1.399). Genes: HMPREF3180_01178 (A0A134ACV2)
  (2R)-3-phosphoglycerate + NAD(+) = 3-phosphooxypyruvate + NADH + H(+) [RHEA:12641]
  (R)-2-hydroxyglutarate + NAD(+) = 2-oxoglutarate + NADH + H(+) [RHEA:49612]
